N(7)-methylguanine-tRNA biosynthesis in Mustela putorius furo

Class: tRNA modification. Proteins placed by automatic annotation (unreviewed entries).

Member: tRNA (guanine(46)-N(7))-methyltransferase (EC 2.1.1.33). Genes: METTL1 (M3XSH5)
  guanosine(46) in tRNA + S-adenosyl-L-methionine = N(7)-methylguanosine(46) in tRNA + S-adenosyl-L-homocysteine [RHEA:42708]
